Translation factors in Brevibacillus brevis NBRC 100599

Genome GCF_000010165.1 (Bacilli); 11 of 21 orthologous groups present.

- TufA, Translation elongation factor EF-Tu, a GTPase (COG0050): BBR47_RS01325 (WP_012683980.1, 396 aa)
- Pth, Peptidyl-tRNA hydrolase (COG0193; EC 3.1.1.29): BBR47_RS00665 (WP_012683873.1, 189 aa)
  an N-acyl-L-alpha-aminoacyl-tRNA + H2O = an N-acyl-L-amino acid + a tRNA + H(+)
- PrfA, Protein chain release factor RF1 (COG0216): BBR47_RS27390 (WP_015893647.1, 358 aa)
- Efp, Translation elongation factor P (EF-P)/translation initiation factor 5A (eIF-5A) (COG0231): BBR47_RS11840 (WP_012686011.1, 185 aa)
- Tsf, Translation elongation factor EF-Ts (COG0264): BBR47_RS17315 (WP_015891725.1, 295 aa)
- InfC, Translation initiation factor IF-3 (COG0290): BBR47_RS08380 (WP_041749807.1, 168 aa), BBR47_RS16910 (WP_015891648.1, 161 aa)
- InfA, Translation initiation factor IF-1 (COG0361): BBR47_RS01465 (WP_003333772.1, 72 aa)
- FusA, Translation elongation factor EF-G, a GTPase (COG0480): BBR47_RS01320 (WP_012683979.1, 692 aa), BBR47_RS15045 (WP_015891263.1, 651 aa)
- InfB, Translation initiation factor IF-2, a GTPase (COG0532): BBR47_RS17245 (WP_015891712.1, 876 aa)
- PrfB, Protein chain release factor PrfB (COG1186): BBR47_RS26570 (WP_015893533.1, 370 aa)
- PrfC, Peptide chain release factor RF-3 (COG4108): BBR47_RS11355 (WP_012685914.1, 532 aa)
Not found in this genome: SUI1 (COG0023), SUI2 (COG1093), GCD2 (COG1184), eRF1 (COG1503), GCD7 (COG1601), TIF6 (COG1976), EFB1 (COG2092), SelB (COG3276), TEF1 (COG5256), GCD11 (COG5257)
